Pentose phosphate pathway in Clostridium tetani E88 Massachusetts substr E88
Subsystem of EMBL GEMs Clostridium tetani E88 Massachusetts substr E88, a genome-scale metabolic model of Clostridium tetani E88 Massachusetts substr E88. It holds 10 reactions and 9 genes.
The model file names no subsystems; reactions are grouped by the subsystem or pathway that their identifiers have in BiGG, VMH, KEGG or MetaCyc, so a group may be only a fragment of its pathway.

- D-Glucose 6-phosphate + NADP+ <-> 6-phospho-D-glucono-1,5-lactone + H+ + NADPH in the cytosol. Glucose 6-phosphate dehydrogenase (EC 1.1.1.49), encoded by zwf.
- D-Glucose 6-phosphate <-> Beta D glucose 6 phosphate in the cytosol. Glucose 6 phosphate isomerase (EC 5.3.1.9), encoded by CTC_RS12360.
- 6-Phospho-D-gluconate + NADP+ -> CO2 + NADPH + D-Ribulose 5-phosphate in the cytosol. Phosphogluconate dehydrogenase (EC 1.1.1.44), encoded by gndA.
- D-Ribulose 5-phosphate <-> D-Xylulose 5-phosphate in the cytosol. Ribulose 5-phosphate 3-epimerase (EC 5.1.3.1), encoded by rpe.
- Alpha-D-Ribose 5-phosphate + D-Xylulose 5-phosphate <-> Glyceraldehyde 3-phosphate + Sedoheptulose 7-phosphate in the cytosol. Transketolase (EC 2.2.1.1), encoded by tkt.
- Glyceraldehyde 3-phosphate + Sedoheptulose 7-phosphate <-> D-Erythrose 4-phosphate + D-Fructose 6-phosphate in the cytosol. Transaldolase (EC 2.2.1.2), encoded by fsa.
- Sedoheptulose 1,7-bisphosphate <-> Dihydroxyacetone phosphate + D-Erythrose 4-phosphate in the cytosol. Sedoheptulose 1,7-bisphosphate D-glyceraldehyde-3-phosphate-lyase (EC 4.1.2.13), encoded by CTC_RS02540.
- D-Erythrose 4-phosphate + D-Xylulose 5-phosphate <-> D-Fructose 6-phosphate + Glyceraldehyde 3-phosphate in the cytosol. Transketolase (EC 2.2.1.1), encoded by tkt.
- ATP + Sedoheptulose 7-phosphate -> ADP + H+ + Sedoheptulose 1,7-bisphosphate in the cytosol. Phosphofructokinase (s7p) (EC 2.7.1.11), encoded by pfkA.
- Alpha-D-Ribose 5-phosphate <-> D-Ribulose 5-phosphate in the cytosol. Ribose-5-phosphate isomerase (EC 5.3.1.6), encoded by rpiB.

Genes: CTC_RS02540, zwf, CTC_RS12360, gndA, pfkA, rpe, rpiB, fsa, tkt